Organism: Zea mays CML247
Source: MaizeGDB_E2P2_CML247 E2P2 pathway table (computationally predicted pathway/genome database)

Steps:
1. myricetin + UDP-α-D-glucose => myricetin 3-O-β-D-glucoside + UDP (EC 2.4.1.91)
   enzyme: flavonol 3-O-glucosyltransferase, encoded by Zm00023ab007970, Zm00023ab059800, Zm00023ab059830, Zm00023ab059850, Zm00023ab070650, Zm00023ab073290, Zm00023ab078890, Zm00023ab101220, Zm00023ab101880, Zm00023ab101890, Zm00023ab111800, Zm00023ab111810, Zm00023ab204880, Zm00023ab223980, Zm00023ab247950, Zm00023ab248060, Zm00023ab253110, Zm00023ab255610, Zm00023ab396750, Zm00023ab396760, Zm00023ab445240, Zm00023ab445650
2. myricetin 3-O-β-D-glucoside + UDP-α-D-glucose => myricetin 3-O-gentiobioside + UDP + H+ (EC 2.4.1)
   no enzyme is linked to this step in the database

Genes (22): Zm00023ab007970, Zm00023ab059800, Zm00023ab059830, Zm00023ab059850, Zm00023ab070650, Zm00023ab073290, Zm00023ab078890, Zm00023ab101220, Zm00023ab101880, Zm00023ab101890, Zm00023ab111800, Zm00023ab111810, Zm00023ab204880, Zm00023ab223980, Zm00023ab247950, Zm00023ab248060, Zm00023ab253110, Zm00023ab255610, Zm00023ab396750, Zm00023ab396760, Zm00023ab445240, Zm00023ab445650

The pathway described above is: myricetin gentiobioside biosynthesis

Identifier: PWY-7140
Pathway class: Flavonol Biosynthesis
Linked pathways: myricetin -> syringetin biosynthesis
Evidence in the reference record: computational

Summary (from the reference record of this pathway):
Myricetin and its glycosides belong to the subclass of flavonols, which constitute one of the largest groups within the flavonoids and stand out because of the magnitude of modifications on the flavonol core [PMID 17587669] [PMID 16137727]. Glucosylation is an important and regular modification reaction in plant metabolism. The attachment of sugar molecules enables several strategies; it is protective, stabilizing and adds properties such as solubility for transport of molecules tolerance [PMID 10973093]. Flavonols inclusive myricetin and its glucosides are wide spread in the plant kingdom (e.g. [PMID 22279376]) and have a variety of useful pharmacological properties. Myricetin prevents aggregation of amyloids which cause Alzheimer's disease [PMID 22961751] [PMID 22995388] and show antiviral, antibacterial, antiprotozoal, hypoglycemic, anticancer and diuretic activity [PMID 22279376] [PMID 22195992]. Flavonol glucosides, inclusive myricetin glucosides, are involved in flower coloration [PMID 22485167], hence playing a part in developmental processes in plants. Myricetin 3-O-glucosyltransferases [PMID 19733370] and myricetin 3-O-glucoside 1,6-glucosyltransferases [PMID 19561332] [PMID 17940060] are the enzymes catalyzing the formation of myricetin 3-O-gentiobioside via myricetin 3-O-glucoside. Although the glucosyltransferases serve a broader spectrum of flavonoids and phenolics (for example see quercetin gentiotetraside biosynthesis, kaempferol gentiobioside biosynthesis) the observed strict regiospecificity of the glucosyltransferases towards their potential substrates emphasizes a strong preference of flavonoles over other flavonoids or phenolics. The occurrence and physiological role of the various flavonol gentiobiosides remains to be shown.
